Organism: Aptenodytes patagonicus. Proteins placed by automatic annotation (unreviewed entries).

Sub-pathway: AMP from adenine
Step 1 of 1: adenine phosphoribosyltransferase (EC 2.4.2.7). Genes: APRT (FQA23_0008266, A0A8J4UVD0)
  AMP + diphosphate = 5-phospho-alpha-D-ribose 1-diphosphate + adenine [RHEA:16609]

Sub-pathway: AMP from adenosine
Step 1 of 1: adenosine kinase (EC 2.7.1.20). Genes: ADK (FQA23_0011763, A0A8J4UBM3)
  adenosine + ATP = AMP + ADP + H(+) [RHEA:20824]

Pathway: AMP biosynthesis via salvage pathway (purine metabolism) in Aptenodytes patagonicus.
